Leucodelphinidin biosynthesis

Organism: Cucumis melo
Source: Plant Reactome R-CML-1119322; GO: obsolete leucoanthocyanidin biosynthetic process (GO:0051557)

Inferred computationally, by protein orthology, from the curated rice pathway; names of forms and residue numbers follow that pathway's proteins.

Part of: Secondary metabolism

Steps (the source gives no order):

1. eriodictyol+O2+alpha-ketoglutarate->dihydroquercetin+CO2+succinate
Equation: eriodictyol + O2 + 2OG -> dihydroquercetin + CO2 + SUCCA
Takes place in: cytosol
Catalyst: MELO3C031936.2, flavanone 3-dioxygenase activity (EC 1.14.11.9)
Where:
  2OG = 2-oxoglutarate(2-)
  dihydroquercetin = (+)-taxifolin
  SUCCA = succinate(2-)

2. dihydrokaempferol + NADPH + H+ + O2 -> dihydroquercetin + NADP+ + H2O
Equation: dihydrokaempferol + NADPH + H+ + O2 -> dihydroquercetin + NADP+ + H2O
Takes place in: cytosol
Catalyst: LOC103494036, flavonoid 3'-monooxygenase activity (EC 1.14.14.82)

Genes (2): LOC103494036, MELO3C031936.2